A KEGG organism pathway
Organism: Ictidomys tridecemlineatus (thirteen-lined ground squirrel) (Eukaryotes > Animals > Mammals > Rodents)
The steps and any description are KEGG's general ones. This genome's genes are matched to them by orthology.

Reactions
  Naphthalene => (1S,2R)-Naphthalene 1,2-oxide + (1R,2S)-Naphthalene 1,2-oxide. Naphthalene + NADPH + Oxygen + H+ <=> (1R,2S)-Naphthalene 1,2-oxide + NADP+ + H2O (R07000, EC 1.14.14.1, 1.14.14.-). Catalysed by cytochrome P450 family 1 subfamily A1: Cyp1a1 (101969148); cytochrome P450 family 1 subfamily A2: Cyp1a2 (101969421); cytochrome P450 family 2 subfamily E1: Cyp2e1 (101973029); cytochrome P450 family 2 subfamily F: 101966550; cytochrome P450 family 2 subfamily S1: Cyp2s1 (101967606).
  (1R,2S)-Naphthalene 1,2-oxide => (1R)-Hydroxy-(2R)-glutathionyl-1,2-dihydronaphthalene. (1R,2S)-Naphthalene 1,2-oxide + Glutathione <=> (1R)-Hydroxy-(2R)-glutathionyl-1,2-dihydronaphthalene (R07002, EC 2.5.1.18). Catalysed by glutathione S-transferase: Mgst3 (101957208), Gsta4 (101958062), 101958355, 101958631, Gstm4 (101958900), 101958905, 101959378, 101959480, 101959659, 101959770, 101960145, Gstm3 (101961586), Gsto2 (101962126), Gsto1 (101962781), 101963741, 101964037, 101964314, 101964591, Mgst2 (101964756), Gstt4 (101967794), 101968781, 101969871, Mgst1 (101972974), 101975766, 120883630; prostaglandin-H2 D-isomerase / glutathione transferase: Hpgds (101967414); glutathione S-transferase kappa 1: Gstk1 (101962955); glutathione S-transferase P: Gstp1 (101967788).
  (1R,2S)-Naphthalene 1,2-oxide => 1,2-Dihydronaphthalene-1,2-diol. (1R,2S)-Naphthalene 1,2-oxide + H2O <=> 1,2-Dihydronaphthalene-1,2-diol (R07013, EC 3.3.2.9). Catalysed by microsomal epoxide hydrolase: Ephx1 (101960577).
  1,2-Dihydronaphthalene-1,2-diol => Naphthalene-1,2-diol. 1,2-Dihydronaphthalene-1,2-diol + NADP+ <=> Naphthalene-1,2-diol + NADPH + H+ (R07015, EC 1.3.1.20). Catalysed by dihydrodiol dehydrogenase / D-xylose 1-dehydrogenase (NADP): Dhdh (101976667).
  (1S,2R)-Naphthalene 1,2-oxide => (1R)-Glutathionyl-(2R)-hydroxy-1,2-dihydronaphthalene. (1S,2R)-Naphthalene 1,2-oxide + Glutathione <=> (1R)-Glutathionyl-(2R)-hydroxy-1,2-dihydronaphthalene (R07003, EC 2.5.1.18). Catalysed by glutathione S-transferase: Mgst3, Gsta4, 101958355, 101958631, Gstm4, 101958905, 101959378, 101959480, 101959659, 101959770, 101960145, Gstm3, Gsto2, Gsto1, 101963741, 101964037, 101964314, 101964591, Mgst2, Gstt4, 101968781, 101969871, Mgst1, 101975766, 120883630; prostaglandin-H2 D-isomerase / glutathione transferase: Hpgds; glutathione S-transferase kappa 1: Gstk1; glutathione S-transferase P: Gstp1.
  (1S,2R)-Naphthalene 1,2-oxide => (1S)-Hydroxy-(2S)-glutathionyl-1,2-dihydronaphthalene. (1S,2R)-Naphthalene 1,2-oxide + Glutathione <=> (1S)-Hydroxy-(2S)-glutathionyl-1,2-dihydronaphthalene (R07004, EC 2.5.1.18). Catalysed by glutathione S-transferase: Mgst3, Gsta4, 101958355, 101958631, Gstm4, 101958905, 101959378, 101959480, 101959659, 101959770, 101960145, Gstm3, Gsto2, Gsto1, 101963741, 101964037, 101964314, 101964591, Mgst2, Gstt4, 101968781, 101969871, Mgst1, 101975766, 120883630; prostaglandin-H2 D-isomerase / glutathione transferase: Hpgds; glutathione S-transferase kappa 1: Gstk1; glutathione S-transferase P: Gstp1.
  (1S,2R)-Naphthalene 1,2-oxide => 1,2-Dihydronaphthalene-1,2-diol. (1S,2R)-Naphthalene 1,2-oxide + H2O <=> 1,2-Dihydronaphthalene-1,2-diol (R07014, EC 3.3.2.9). Catalysed by microsomal epoxide hydrolase: Ephx1.
  Naphthalene => (1S,2R)-Naphthalene 1,2-oxide + (1R,2S)-Naphthalene 1,2-oxide. Naphthalene + NADPH + Oxygen + H+ <=> (1S,2R)-Naphthalene 1,2-oxide + NADP+ + H2O (R07001, EC 1.14.14.1, 1.14.14.-). Catalysed by cytochrome P450 family 1 subfamily A1: Cyp1a1; cytochrome P450 family 1 subfamily A2: Cyp1a2; cytochrome P450 family 2 subfamily E1: Cyp2e1; cytochrome P450 family 2 subfamily F: 101966550; cytochrome P450 family 2 subfamily S1: Cyp2s1.
  1-Nitronaphthalene => 1-Nitronaphthalene-5,6-oxide + 1-Nitronaphthalene-7,8-oxide. 1-Nitronaphthalene + NADPH + Oxygen + H+ <=> 1-Nitronaphthalene-7,8-oxide + NADP+ + H2O (R07021, EC 1.14.14.1, 1.14.14.-). Catalysed by cytochrome P450 family 1 subfamily A1: Cyp1a1; cytochrome P450 family 1 subfamily A2: Cyp1a2; cytochrome P450 family 2 subfamily E1: Cyp2e1.
  1-Nitronaphthalene-7,8-oxide => 1-Nitro-7-hydroxy-8-glutathionyl-7,8-dihydronaphthalene. 1-Nitronaphthalene-7,8-oxide + Glutathione <=> 1-Nitro-7-hydroxy-8-glutathionyl-7,8-dihydronaphthalene (R07023, EC 2.5.1.18). Catalysed by glutathione S-transferase: Mgst3, Gsta4, 101958355, 101958631, Gstm4, 101958905, 101959378, 101959480, 101959659, 101959770, 101960145, Gstm3, Gsto2, Gsto1, 101963741, 101964037, 101964314, 101964591, Mgst2, Gstt4, 101968781, 101969871, Mgst1, 101975766, 120883630; prostaglandin-H2 D-isomerase / glutathione transferase: Hpgds; glutathione S-transferase kappa 1: Gstk1; glutathione S-transferase P: Gstp1.
  1-Nitronaphthalene-7,8-oxide => 1-Nitro-7-glutathionyl-8-hydroxy-7,8-dihydronaphthalene. 1-Nitronaphthalene-7,8-oxide + Glutathione <=> 1-Nitro-7-glutathionyl-8-hydroxy-7,8-dihydronaphthalene (R07024, EC 2.5.1.18). Catalysed by glutathione S-transferase: Mgst3, Gsta4, 101958355, 101958631, Gstm4, 101958905, 101959378, 101959480, 101959659, 101959770, 101960145, Gstm3, Gsto2, Gsto1, 101963741, 101964037, 101964314, 101964591, Mgst2, Gstt4, 101968781, 101969871, Mgst1, 101975766, 120883630; prostaglandin-H2 D-isomerase / glutathione transferase: Hpgds; glutathione S-transferase kappa 1: Gstk1; glutathione S-transferase P: Gstp1.
  1-Nitronaphthalene-5,6-oxide => 1-Nitro-5-hydroxy-6-glutathionyl-5,6-dihydronaphthalene. 1-Nitronaphthalene-5,6-oxide + Glutathione <=> 1-Nitro-5-hydroxy-6-glutathionyl-5,6-dihydronaphthalene (R07025, EC 2.5.1.18). Catalysed by glutathione S-transferase: Mgst3, Gsta4, 101958355, 101958631, Gstm4, 101958905, 101959378, 101959480, 101959659, 101959770, 101960145, Gstm3, Gsto2, Gsto1, 101963741, 101964037, 101964314, 101964591, Mgst2, Gstt4, 101968781, 101969871, Mgst1, 101975766, 120883630; prostaglandin-H2 D-isomerase / glutathione transferase: Hpgds; glutathione S-transferase kappa 1: Gstk1; glutathione S-transferase P: Gstp1.
  1-Nitronaphthalene-5,6-oxide => 1-Nitro-5-glutathionyl-6-hydroxy-5,6-dihydronaphthalene. 1-Nitronaphthalene-5,6-oxide + Glutathione <=> 1-Nitro-5-glutathionyl-6-hydroxy-5,6-dihydronaphthalene (R07026, EC 2.5.1.18). Catalysed by glutathione S-transferase: Mgst3, Gsta4, 101958355, 101958631, Gstm4, 101958905, 101959378, 101959480, 101959659, 101959770, 101960145, Gstm3, Gsto2, Gsto1, 101963741, 101964037, 101964314, 101964591, Mgst2, Gstt4, 101968781, 101969871, Mgst1, 101975766, 120883630; prostaglandin-H2 D-isomerase / glutathione transferase: Hpgds; glutathione S-transferase kappa 1: Gstk1; glutathione S-transferase P: Gstp1.
  1-Nitronaphthalene-5,6-oxide => 1-Nitro-5,6-dihydroxy-dihydronaphthalene. 1-Nitronaphthalene-5,6-oxide + H2O <=> 1-Nitro-5,6-dihydroxy-dihydronaphthalene (R07027, EC 3.3.2.9). Catalysed by microsomal epoxide hydrolase: Ephx1.
  1-Nitronaphthalene => 1-Nitronaphthalene-5,6-oxide + 1-Nitronaphthalene-7,8-oxide. 1-Nitronaphthalene + NADPH + Oxygen + H+ <=> 1-Nitronaphthalene-5,6-oxide + NADP+ + H2O (R07022, EC 1.14.14.1, 1.14.14.-). Catalysed by cytochrome P450 family 1 subfamily A1: Cyp1a1; cytochrome P450 family 1 subfamily A2: Cyp1a2; cytochrome P450 family 2 subfamily E1: Cyp2e1.
  Bromobenzene => Bromobenzene-3,4-oxide. Bromobenzene + NADPH + Oxygen + H+ <=> Bromobenzene-3,4-oxide + NADP+ + H2O (R07066, EC 1.14.14.-). Catalysed by cytochrome P450 family 2 subfamily E1: Cyp2e1.
  Bromobenzene-3,4-oxide => 3,4-Dihydro-3-hydroxy-4-S-glutathionyl bromobenzene. Bromobenzene-3,4-oxide + Glutathione <=> 3,4-Dihydro-3-hydroxy-4-S-glutathionyl bromobenzene (R07069, EC 2.5.1.18). Catalysed by glutathione S-transferase: Mgst3, Gsta4, 101958355, 101958631, Gstm4, 101958905, 101959378, 101959480, 101959659, 101959770, 101960145, Gstm3, Gsto2, Gsto1, 101963741, 101964037, 101964314, 101964591, Mgst2, Gstt4, 101968781, 101969871, Mgst1, 101975766, 120883630; prostaglandin-H2 D-isomerase / glutathione transferase: Hpgds; glutathione S-transferase kappa 1: Gstk1; glutathione S-transferase P: Gstp1.
  Bromobenzene-3,4-oxide => Bromobenzene-3,4-dihydrodiol. Bromobenzene-3,4-oxide + H2O <=> Bromobenzene-3,4-dihydrodiol (R07071, EC 3.3.2.9). Catalysed by microsomal epoxide hydrolase: Ephx1.
  4-Bromophenol => 4-Bromophenol-2,3-epoxide. 4-Bromophenol + NADPH + Oxygen + H+ <=> 4-Bromophenol-2,3-epoxide + NADP+ + H2O (R07075, EC 1.14.14.-). Catalysed by cytochrome P450 family 2 subfamily E1: Cyp2e1.
  Bromobenzene => Bromobenzene-2,3-oxide. Bromobenzene + NADPH + Oxygen + H+ <=> Bromobenzene-2,3-oxide + NADP+ + H2O (R07068, EC 1.14.14.-). Catalysed by cytochrome P450 family 2 subfamily E1: Cyp2e1.
  Bromobenzene-2,3-oxide => 2,3-Dihydro-2-S-glutathionyl-3-hydroxy bromobenzene. Bromobenzene-2,3-oxide + Glutathione <=> 2,3-Dihydro-2-S-glutathionyl-3-hydroxy bromobenzene (R07070, EC 2.5.1.18). Catalysed by glutathione S-transferase: Mgst3, Gsta4, 101958355, 101958631, Gstm4, 101958905, 101959378, 101959480, 101959659, 101959770, 101960145, Gstm3, Gsto2, Gsto1, 101963741, 101964037, 101964314, 101964591, Mgst2, Gstt4, 101968781, 101969871, Mgst1, 101975766, 120883630; prostaglandin-H2 D-isomerase / glutathione transferase: Hpgds; glutathione S-transferase kappa 1: Gstk1; glutathione S-transferase P: Gstp1.
  Bromobenzene-2,3-oxide => Bromobenzene-2,3-dihydrodiol. Bromobenzene-2,3-oxide + H2O <=> Bromobenzene-2,3-dihydrodiol (R07072, EC 3.3.2.9). Catalysed by microsomal epoxide hydrolase: Ephx1.
  Benzo[a]pyrene => Benzo[a]pyrene-4,5-oxide + Benzo[a]pyrene-9,10-oxide + Benzo[a]pyrene-7,8-oxide. Benzo[a]pyrene + NADPH + Oxygen + H+ <=> Benzo[a]pyrene-9,10-oxide + NADP+ + H2O (R07079, EC 1.14.14.1). Catalysed by cytochrome P450 family 1 subfamily A1: Cyp1a1; cytochrome P450 family 1 subfamily B1: Cyp1b1 (101970101).
  Benzo[a]pyrene-7,8-oxide => Benzo[a]pyrene-7,8-dihydrodiol. Benzo[a]pyrene-7,8-oxide + H2O <=> Benzo[a]pyrene-7,8-dihydrodiol (R07082, EC 3.3.2.9). Catalysed by microsomal epoxide hydrolase: Ephx1.
  Benzo[a]pyrene-7,8-dihydrodiol => 7,8-Dihydro-7-hydroxy-8-S-glutathionyl-benzo[a]pyrene. Benzo[a]pyrene-7,8-dihydrodiol + Glutathione <=> 7,8-Dihydro-7-hydroxy-8-S-glutathionyl-benzo[a]pyrene + H2O (R07084, EC 2.5.1.18). Catalysed by glutathione S-transferase: Mgst3, Gsta4, 101958355, 101958631, Gstm4, 101958905, 101959378, 101959480, 101959659, 101959770, 101960145, Gstm3, Gsto2, Gsto1, 101963741, 101964037, 101964314, 101964591, Mgst2, Gstt4, 101968781, 101969871, Mgst1, 101975766, 120883630; prostaglandin-H2 D-isomerase / glutathione transferase: Hpgds; glutathione S-transferase kappa 1: Gstk1; glutathione S-transferase P: Gstp1.
  Benzo[a]pyrene-7,8-dihydrodiol => Benzo[a]pyrene-7,8-dihydrodiol-9,10-oxide. Benzo[a]pyrene-7,8-dihydrodiol + NADPH + Oxygen + H+ <=> Benzo[a]pyrene-7,8-dihydrodiol-9,10-oxide + NADP+ + H2O (R07085, EC 1.14.14.1). Catalysed by cytochrome P450 family 1 subfamily A1: Cyp1a1; cytochrome P450 family 1 subfamily B1: Cyp1b1.
  9-Hydroxybenzo[a]pyrene => 9-Hydroxybenzo[a]pyrene-4,5-oxide. 9-Hydroxybenzo[a]pyrene + NADPH + Oxygen + H+ <=> 9-Hydroxybenzo[a]pyrene-4,5-oxide + NADP+ + H2O (R07087, EC 1.14.14.1). Catalysed by cytochrome P450 family 1 subfamily A1: Cyp1a1; cytochrome P450 family 1 subfamily B1: Cyp1b1.
  Benzo[a]pyrene-4,5-oxide => 4,5-Dihydro-4-hydroxy-5-S-glutathionyl-benzo[a]pyrene. Benzo[a]pyrene-4,5-oxide + Glutathione <=> 4,5-Dihydro-4-hydroxy-5-S-glutathionyl-benzo[a]pyrene (R07083, EC 2.5.1.18). Catalysed by glutathione S-transferase: Mgst3, Gsta4, 101958355, 101958631, Gstm4, 101958905, 101959378, 101959480, 101959659, 101959770, 101960145, Gstm3, Gsto2, Gsto1, 101963741, 101964037, 101964314, 101964591, Mgst2, Gstt4, 101968781, 101969871, Mgst1, 101975766, 120883630; prostaglandin-H2 D-isomerase / glutathione transferase: Hpgds; glutathione S-transferase kappa 1: Gstk1; glutathione S-transferase P: Gstp1.
  Benzo[a]pyrene => Benzo[a]pyrene-4,5-oxide + Benzo[a]pyrene-9,10-oxide + Benzo[a]pyrene-7,8-oxide. Benzo[a]pyrene + NADPH + Oxygen + H+ <=> Benzo[a]pyrene-7,8-oxide + NADP+ + H2O (R07080, EC 1.14.14.1). Catalysed by cytochrome P450 family 1 subfamily A1: Cyp1a1; cytochrome P450 family 1 subfamily B1: Cyp1b1.
  Benzo[a]pyrene => Benzo[a]pyrene-4,5-oxide + Benzo[a]pyrene-9,10-oxide + Benzo[a]pyrene-7,8-oxide. Benzo[a]pyrene + NADPH + Oxygen + H+ <=> Benzo[a]pyrene-4,5-oxide + NADP+ + H2O (R07081, EC 1.14.14.1). Catalysed by cytochrome P450 family 1 subfamily A1: Cyp1a1; cytochrome P450 family 1 subfamily B1: Cyp1b1.
  1,1-Dichloroethylene => 2,2-Dichloroacetaldehyde. 1,1-Dichloroethylene + NADPH + Oxygen + H+ <=> 2,2-Dichloroacetaldehyde + NADP+ + H2O (R07088, EC 1.14.14.-). Catalysed by cytochrome P450 family 2 subfamily E1: Cyp2e1.
  2,2-Dichloroacetaldehyde => S-(2,2-Dichloro-1-hydroxy)ethyl glutathione. 2,2-Dichloroacetaldehyde + Glutathione <=> S-(2,2-Dichloro-1-hydroxy)ethyl glutathione (R07091, EC 2.5.1.18). Catalysed by glutathione S-transferase: Mgst3, Gsta4, 101958355, 101958631, Gstm4, 101958905, 101959378, 101959480, 101959659, 101959770, 101960145, Gstm3, Gsto2, Gsto1, 101963741, 101964037, 101964314, 101964591, Mgst2, Gstt4, 101968781, 101969871, Mgst1, 101975766, 120883630; prostaglandin-H2 D-isomerase / glutathione transferase: Hpgds; glutathione S-transferase kappa 1: Gstk1; glutathione S-transferase P: Gstp1.
  1,1-Dichloroethylene => 1,1-Dichloroethylene epoxide. 1,1-Dichloroethylene + NADPH + Oxygen + H+ <=> 1,1-Dichloroethylene epoxide + NADP+ + H2O (R07089, EC 1.14.14.-). Catalysed by cytochrome P450 family 2 subfamily E1: Cyp2e1.
  1,1-Dichloroethylene epoxide => 2-(S-Glutathionyl)acetyl chloride. 1,1-Dichloroethylene epoxide + Glutathione <=> 2-(S-Glutathionyl)acetyl chloride + Hydrochloric acid (R07092, EC 2.5.1.18). Catalysed by glutathione S-transferase: Mgst3, Gsta4, 101958355, 101958631, Gstm4, 101958905, 101959378, 101959480, 101959659, 101959770, 101960145, Gstm3, Gsto2, Gsto1, 101963741, 101964037, 101964314, 101964591, Mgst2, Gstt4, 101968781, 101969871, Mgst1, 101975766, 120883630; prostaglandin-H2 D-isomerase / glutathione transferase: Hpgds; glutathione S-transferase kappa 1: Gstk1; glutathione S-transferase P: Gstp1.
  2-(S-Glutathionyl)acetyl chloride => 2-(S-Glutathionyl)acetyl glutathione. 2-(S-Glutathionyl)acetyl chloride + Glutathione <=> 2-(S-Glutathionyl)acetyl glutathione + Hydrochloric acid (R07094, EC 2.5.1.18). Catalysed by glutathione S-transferase: Mgst3, Gsta4, 101958355, 101958631, Gstm4, 101958905, 101959378, 101959480, 101959659, 101959770, 101960145, Gstm3, Gsto2, Gsto1, 101963741, 101964037, 101964314, 101964591, Mgst2, Gstt4, 101968781, 101969871, Mgst1, 101975766, 120883630; prostaglandin-H2 D-isomerase / glutathione transferase: Hpgds; glutathione S-transferase kappa 1: Gstk1; glutathione S-transferase P: Gstp1.
  1,1-Dichloroethylene => Chloroacetyl chloride. 1,1-Dichloroethylene + NADPH + Oxygen + H+ <=> Chloroacetyl chloride + NADP+ + H2O (R07090, EC 1.14.14.-). Catalysed by cytochrome P450 family 2 subfamily E1: Cyp2e1.
  Chloroacetyl chloride => S-(2-Chloroacetyl)glutathione. Chloroacetyl chloride + Glutathione <=> S-(2-Chloroacetyl)glutathione + Hydrochloric acid (R07093, EC 2.5.1.18). Catalysed by glutathione S-transferase: Mgst3, Gsta4, 101958355, 101958631, Gstm4, 101958905, 101959378, 101959480, 101959659, 101959770, 101960145, Gstm3, Gsto2, Gsto1, 101963741, 101964037, 101964314, 101964591, Mgst2, Gstt4, 101968781, 101969871, Mgst1, 101975766, 120883630; prostaglandin-H2 D-isomerase / glutathione transferase: Hpgds; glutathione S-transferase kappa 1: Gstk1; glutathione S-transferase P: Gstp1.
  Trichloroethene => TCE epoxide. Trichloroethene + NADPH + Oxygen + H+ <=> TCE epoxide + NADP+ + H2O (R07098, EC 1.14.14.1, 1.14.14.-). Catalysed by cytochrome P450 family 1 subfamily A1: Cyp1a1; cytochrome P450 family 1 subfamily A2: Cyp1a2; cytochrome P450 family 2 subfamily E1: Cyp2e1.
  Trichloroethene <=> Chloral. Trichloroethene + NADPH + Oxygen + H+ <=> Chloral + NADP+ + H2O (R07099, EC 1.14.14.1, 1.14.14.-). Catalysed by cytochrome P450 family 1 subfamily A1: Cyp1a1; cytochrome P450 family 1 subfamily A2: Cyp1a2; cytochrome P450 family 2 subfamily E1: Cyp2e1.
  Chloral hydrate => Trichloroacetate. Chloral hydrate + NAD+ <=> Trichloroacetate + NADH + H+ (R07104, EC 1.2.1.5). Catalysed by aldehyde dehydrogenase (NAD(P)+): Aldh3b1 (101966156), Aldh3a1 (101970529), 120890013.
  Chloral hydrate => Trichloroethanol. Chloral hydrate + NADH + H+ <=> Trichloroethanol + NAD+ + H2O (R07105, EC 1.1.1.1). Catalysed by S-(hydroxymethyl)glutathione dehydrogenase / alcohol dehydrogenase: 101977100; alcohol dehydrogenase 1/7: Adh7 (101976262), 101976546; alcohol dehydrogenase 4: 101969767.
  Trichloroethanol <=> Trichloroethanol glucuronide. Trichloroethanol + UDP-glucuronate <=> Trichloroethanol glucuronide + UDP (R07106, EC 2.4.1.17). Catalysed by glucuronosyltransferase: 101968812, 101969097, 101970443, 101971605, 101971786, 101971912, 101972208, 101972981, 101973439, 101974021, 101974308, 101974479, 101974755, 101974782, 101975342, 101975801, 101976079, 101976366.
  Trichloroethanol => Trichloroacetate. Trichloroethanol + 2 NADPH + 2 Oxygen + 2 H+ <=> Trichloroacetate + 2 NADP+ + 3 H2O (R07107, EC 1.14.14.-). Catalysed by cytochrome P450 family 2 subfamily E1: Cyp2e1.
  Trichloroethene => S-(1,2-Dichlorovinyl)glutathione. Trichloroethene + Glutathione <=> S-(1,2-Dichlorovinyl)glutathione + Hydrochloric acid (R07100, EC 2.5.1.18). Catalysed by glutathione S-transferase: Mgst3, Gsta4, 101958355, 101958631, Gstm4, 101958905, 101959378, 101959480, 101959659, 101959770, 101960145, Gstm3, Gsto2, Gsto1, 101963741, 101964037, 101964314, 101964591, Mgst2, Gstt4, 101968781, 101969871, Mgst1, 101975766, 120883630; prostaglandin-H2 D-isomerase / glutathione transferase: Hpgds; glutathione S-transferase kappa 1: Gstk1; glutathione S-transferase P: Gstp1.
  1,2-Dibromoethane => 2-Bromoacetaldehyde. 1,2-Dibromoethane + NADPH + Oxygen + H+ <=> 2-Bromoacetaldehyde + NADP+ + H2O + Hydrobromic acid (R07112, EC 1.14.14.-). Catalysed by cytochrome P450 family 2 subfamily E1: Cyp2e1.
  2-Bromoacetaldehyde => S-(Formylmethyl)glutathione. 2-Bromoacetaldehyde + Glutathione <=> S-(Formylmethyl)glutathione + Hydrobromic acid (R07116, EC 2.5.1.18). Catalysed by glutathione S-transferase: Mgst3, Gsta4, 101958355, 101958631, Gstm4, 101958905, 101959378, 101959480, 101959659, 101959770, 101960145, Gstm3, Gsto2, Gsto1, 101963741, 101964037, 101964314, 101964591, Mgst2, Gstt4, 101968781, 101969871, Mgst1, 101975766, 120883630; prostaglandin-H2 D-isomerase / glutathione transferase: Hpgds; glutathione S-transferase kappa 1: Gstk1; glutathione S-transferase P: Gstp1.
  1,2-Dibromoethane => Glutathione episulfonium ion. 1,2-Dibromoethane + Glutathione + H+ <=> Glutathione episulfonium ion + 2 Hydrobromic acid (R07113, EC 2.5.1.18). Catalysed by glutathione S-transferase: Mgst3, Gsta4, 101958355, 101958631, Gstm4, 101958905, 101959378, 101959480, 101959659, 101959770, 101960145, Gstm3, Gsto2, Gsto1, 101963741, 101964037, 101964314, 101964591, Mgst2, Gstt4, 101968781, 101969871, Mgst1, 101975766, 120883630; prostaglandin-H2 D-isomerase / glutathione transferase: Hpgds; glutathione S-transferase kappa 1: Gstk1; glutathione S-transferase P: Gstp1.
  Aflatoxin B1 => Aflatoxin M1. Aflatoxin B1 + Oxygen + NADPH + H+ <=> Aflatoxin M1 + H2O + NADP+ (R09405, EC 1.14.14.1). Catalysed by cytochrome P450 family 1 subfamily A2: Cyp1a2.
  Aflatoxin B1 => Aflatoxin B1-endo-8,9-epoxide. Aflatoxin B1 + Oxygen + NADPH + H+ <=> Aflatoxin B1-endo-8,9-epoxide + H2O + NADP+ (R09407, EC 1.14.14.1). Catalysed by cytochrome P450 family 1 subfamily A2: Cyp1a2.
  Aflatoxin B1 => Aflatoxin B1-exo-8,9-epoxide. Aflatoxin B1 + Oxygen + NADPH + H+ <=> Aflatoxin B1-exo-8,9-epoxide + H2O + NADP+ (R09408, EC 1.14.14.1). Catalysed by cytochrome P450 family 1 subfamily A2: Cyp1a2.
  Aflatoxin B1-exo-8,9-epoxide => Aflatoxin B1exo-8,9-epoxide-GSH. Aflatoxin B1-exo-8,9-epoxide + Glutathione <=> Aflatoxin B1exo-8,9-epoxide-GSH (R09409, EC 2.5.1.18). Catalysed by glutathione S-transferase: Mgst3, Gsta4, 101958355, 101958631, Gstm4, 101958905, 101959378, 101959480, 101959659, 101959770, 101960145, Gstm3, Gsto2, Gsto1, 101963741, 101964037, 101964314, 101964591, Mgst2, Gstt4, 101968781, 101969871, Mgst1, 101975766, 120883630; prostaglandin-H2 D-isomerase / glutathione transferase: Hpgds; glutathione S-transferase kappa 1: Gstk1; glutathione S-transferase P: Gstp1.
  Aflatoxin B1-exo-8,9-epoxide => Aflatoxin B1 diol. Aflatoxin B1-exo-8,9-epoxide + H2O <=> Aflatoxin B1 diol (R09410, EC 3.3.2.9). Catalysed by microsomal epoxide hydrolase: Ephx1.
  7,12-Dimethylbenz[a]anthracene => 1a,11b-Dihydro-4,9-dimethylbenz[a]anthra[3,4-b]oxirene. 7,12-Dimethylbenz[a]anthracene + Oxygen + NADPH + H+ <=> 1a,11b-Dihydro-4,9-dimethylbenz[a]anthra[3,4-b]oxirene + H2O + NADP+ (R09416, EC 1.14.14.1). Catalysed by cytochrome P450 family 1 subfamily B1: Cyp1b1.
  1a,11b-Dihydro-4,9-dimethylbenz[a]anthra[3,4-b]oxirene => trans-3,4-Dihydro-3,4-dihydroxy-7,12-dimethylbenz[a]anthracene. 1a,11b-Dihydro-4,9-dimethylbenz[a]anthra[3,4-b]oxirene + H2O <=> trans-3,4-Dihydro-3,4-dihydroxy-7,12-dimethylbenz[a]anthracene (R09417, EC 3.3.2.9). Catalysed by microsomal epoxide hydrolase: Ephx1.
  trans-3,4-Dihydro-3,4-dihydroxy-7,12-dimethylbenz[a]anthracene => (1aalpha,2beta,3alpha,11calpha)-1a,2,3,11c-Tetrahydro-6,11-dimethylbenzo[6,7]phenanthro[3,4-b]oxirene-2,3-diol. trans-3,4-Dihydro-3,4-dihydroxy-7,12-dimethylbenz[a]anthracene + Oxygen + NADPH + H+ <=> (1aalpha,2beta,3alpha,11calpha)-1a,2,3,11c-Tetrahydro-6,11-dimethylbenzo[6,7]phenanthro[3,4-b]oxirene-2,3-diol + H2O + NADP+ (R09418, EC 1.14.14.1). Catalysed by cytochrome P450 family 1 subfamily A1: Cyp1a1; cytochrome P450 family 1 subfamily B1: Cyp1b1.
  4-(N-Nitrosomethylamino)-1-(3-pyridyl)-1-butanone => 4-(Methylnitrosamino)-1-(3-pyridyl)-1-butanol. 4-(N-Nitrosomethylamino)-1-(3-pyridyl)-1-butanone + NADPH + H+ <=> 4-(Methylnitrosamino)-1-(3-pyridyl)-1-butanol + NADP+ (R09420, EC 1.1.1.146, 1.1.1.184). Catalysed by carbonyl reductase 1: Cbr1 (101954908); carbonyl reductase 2: 101968060; carbonyl reductase 3: Cbr3 (101954631); corticosteroid 11-beta-dehydrogenase isozyme 1: Hsd11b1 (101971234), Hsd11b1l (101978515).
  Links 4-(Methylnitrosamino)-1-(3-pyridyl)-1-butanol and 4-(Methylnitrosamino)-1-(3-pyridyl)-1-butanol glucuronide. 4-(Methylnitrosamino)-1-(3-pyridyl)-1-butanol + UDP-glucuronate <=> 4-(Methylnitrosamino)-1-(3-pyridyl)-1-butanol glucuronide + UDP (R09426, EC 2.4.1.17). Catalysed by glucuronosyltransferase: 101968812, 101969097, 101970443, 101971605, 101971786, 101971912, 101972208, 101972981, 101973439, 101974021, 101974308, 101974479, 101974755, 101974782, 101975342, 101975801, 101976079, 101976366.
  Links 4-(Methylnitrosamino)-1-(3-pyridyl)-1-butanol and NNAL-N-glucuronide. 4-(Methylnitrosamino)-1-(3-pyridyl)-1-butanol + UDP-glucuronate <=> NNAL-N-glucuronide + UDP (R09427, EC 2.4.1.17). Catalysed by glucuronosyltransferase: 101968812, 101969097, 101970443, 101971605, 101971786, 101971912, 101972208, 101972981, 101973439, 101974021, 101974308, 101974479, 101974755, 101974782, 101975342, 101975801, 101976079, 101976366.
  4-(N-Nitrosomethylamino)-1-(3-pyridyl)-1-butanone => 4-[(Hydroxymethyl)nitrosoamino]-1-(3-pyridinyl)-1-butanone. 4-(N-Nitrosomethylamino)-1-(3-pyridyl)-1-butanone + Oxygen + NADPH + H+ <=> 4-[(Hydroxymethyl)nitrosoamino]-1-(3-pyridinyl)-1-butanone + H2O + NADP+ (R09421, EC 1.14.14.-). Catalysed by cytochrome P450 family 2 subfamily E1: Cyp2e1.
  4-(N-Nitrosomethylamino)-1-(3-pyridyl)-1-butanone => 4-Hydroxy-4-(methylnitrosoamino)-1-(3-pyridinyl)-1-butanone. 4-(N-Nitrosomethylamino)-1-(3-pyridyl)-1-butanone + Oxygen + NADPH + H+ <=> 4-Hydroxy-4-(methylnitrosoamino)-1-(3-pyridinyl)-1-butanone + H2O + NADP+ (R09423, EC 1.14.14.1). Catalysed by cytochrome P450 family 1 subfamily A1: Cyp1a1.
  7-Hydroxymethyl-12-methylbenz[a]anthracene => 7-Hydroxymethyl-12-methylbenz[a]anthracene sulfate. 7-Hydroxymethyl-12-methylbenz[a]anthracene + 3'-Phosphoadenylyl sulfate <=> 7-Hydroxymethyl-12-methylbenz[a]anthracene sulfate + Adenosine 3',5'-bisphosphate (R09444, EC 2.8.2.14). Catalysed by bile-salt sulfotransferase: 101961474, 101964048, 101964782, 101965284, 101967896, 101968370.
  7,12-Dimethylbenz[a]anthracene => 7,12-Dimethylbenz[a]anthracene 5,6-oxide. 7,12-Dimethylbenz[a]anthracene + Oxygen + NADPH + H+ <=> 7,12-Dimethylbenz[a]anthracene 5,6-oxide + H2O + NADP+ (R09442, EC 1.14.14.1). Catalysed by cytochrome P450 family 1 subfamily A1: Cyp1a1; cytochrome P450 family 1 subfamily B1: Cyp1b1.
  7,12-Dimethylbenz[a]anthracene 5,6-oxide => trans-5,6-Dihydro-5,6-dihydroxy-7,12-dimethylbenz[a]anthracene. 7,12-Dimethylbenz[a]anthracene 5,6-oxide + H2O <=> trans-5,6-Dihydro-5,6-dihydroxy-7,12-dimethylbenz[a]anthracene (R09443, EC 3.3.2.9). Catalysed by microsomal epoxide hydrolase: Ephx1.

This pathway is Metabolism of xenobiotics by cytochrome P450 - Ictidomys tridecemlineatus (thirteen-lined ground squirrel).
KEGG pathway iti00980
Class: Metabolism > Xenobiotics biodegradation and metabolism
